Isopentenyl diphosphate biosynthesis via DXP pathway in Aneurinibacillus migulanus

Class: Isoprenoid biosynthesis. Proteins placed by automatic annotation (unreviewed entries).

Sub-pathway: isopentenyl diphosphate from 1-deoxy-D-xylulose 5-phosphate
Step 1 of 6: 1-deoxy-D-xylulose-5-phosphate reductoisomerase (EC 1.1.1.267). Genes: dxr (AF333_10200, A0A0D1XMT3)
  2-C-methyl-D-erythritol 4-phosphate + NADP(+) = 1-deoxy-D-xylulose 5-phosphate + NADPH + H(+) [RHEA:13717]
Step 2 of 6: 2-C-methyl-D-erythritol 4-phosphate cytidylyltransferase (EC 2.7.7.60). Genes: ispD (AF333_03070, A0A0D1XJL1), ispD (AF333_26955, A0A0D1XYD4)
  2-C-methyl-D-erythritol 4-phosphate + CTP + H(+) = 4-CDP-2-C-methyl-D-erythritol + diphosphate [RHEA:13429]
Step 3 of 6: 4-(cytidine 5'-diphospho)-2-C-methyl-D-erythritol kinase (EC 2.7.1.148). Genes: ipk (AF333_31105, A0A0M0G0X6)
  4-CDP-2-C-methyl-D-erythritol + ATP = 4-CDP-2-C-methyl-D-erythritol 2-phosphate + ADP + H(+) [RHEA:18437]
Step 4 of 6: 2-C-methyl-D-erythritol 2,4-cyclodiphosphate synthase (EC 4.6.1.12). Genes: ispF (AF333_26950, A0A0D1WKQ2)
  4-CDP-2-C-methyl-D-erythritol 2-phosphate = 2-C-methyl-D-erythritol 2,4-cyclic diphosphate + CMP [RHEA:23864]
Step 5 of 6: (E)-4-hydroxy-3-methylbut-2-enyl-diphosphate synthase (flavodoxin) (EC 1.17.7.3). Genes: ispG (AF333_14915, A0A0D1V5U1)
  (2E)-4-hydroxy-3-methylbut-2-enyl diphosphate + oxidized [flavodoxin] + H2O + 2 H(+) = 2-C-methyl-D-erythritol 2,4-cyclic diphosphate + reduced [flavodoxin] [RHEA:43604]
Step 6 of 6: 4-hydroxy-3-methylbut-2-enyl diphosphate reductase (EC 1.17.7.4). Genes: ispH (AF333_04240, A0A0D1Y6H4)
  isopentenyl diphosphate + 2 oxidized [2Fe-2S]-[ferredoxin] + H2O = (2E)-4-hydroxy-3-methylbut-2-enyl diphosphate + 2 reduced [2Fe-2S]-[ferredoxin] + 2 H(+) [RHEA:24488]
  dimethylallyl diphosphate + 2 oxidized [2Fe-2S]-[ferredoxin] + H2O = (2E)-4-hydroxy-3-methylbut-2-enyl diphosphate + 2 reduced [2Fe-2S]-[ferredoxin] + 2 H(+) [RHEA:24825]
